Coenzyme F420 biosynthesis in Candidatus Viridilinea mediisalina

Class: Cofactor biosynthesis. Proteins placed by automatic annotation (unreviewed entries).

Member: phosphoenolpyruvate guanylyltransferase (EC 2.7.7.105). Genes: cofC (CJ255_17490, A0A2A6RFW3)
  phosphoenolpyruvate + GTP + H(+) = enolpyruvoyl-2-diphospho-5'-guanosine + diphosphate [RHEA:30519]
